Sulfate assimilation in Anas platyrhynchos

Class: Sulfur metabolism. Proteins placed by automatic annotation (unreviewed entries).

Other members. Genes: Anapl_04777 (R0L6A3), Anapl_05343 (R0LRD3)
